External stimuli response > symbiont > symbiosis signalling pathway > ubiquitin E3 ligase (CERBERUS/LIN)
Salvia bowleyana, MapMan bin assignment (PLAZA 5.0)

Identifier: 26.10.1.9
Parent bin: External stimuli response > symbiont > symbiosis signalling pathway

Genes assigned to this bin (2):
- SalBow7G0163
- SalBow5G4320
